Exchange and demand reactions in unclassified Christensenellaceae-Catabacteriaceae (metagenomic species pangenome msp_1332)
Subsystem of Gut microbiome atlas model msp_1332, a genome-scale metabolic model of unclassified Christensenellaceae-Catabacteriaceae (metagenomic species pangenome msp_1332). It holds 109 reactions.

Boundary reactions, boundary, both ways: Cl-; Cu2+; Mg; Ca2+; H2O; H2; Fe2+; fe3; L-Alanine; L-Arginine; L-Asparagine; L-Aspartate; L-Cysteine; L-Glutamate; L-Glutamine; L-Histidine; L-Isoleucine; L-Leucine; L-Lysine; L-Methionine; L-Phenylalanine; L-Threonine; L-Tryptophan; L-Tyrosine; L-Valine; Glycine; L-Proline; Mn2+; Co2+; Folate; H+; Zn2+; L-Serine.
Boundary reactions, boundary, closed by default: Sulfate; NH3; O2; H2S; Amylotriose; Cytidine; Cytosine; D-Alanine; Deoxyguanosine; Deoxyinosine; Deoxyuridine; GLUM; Glycerol; GSH; Guanine; Homocysteine; L-Inositol; Ornithine; PPi; XAN; 5'-Deoxyadenosine; Cys-Gly; Glycolaldehyde; Maltohexaose; N-Acetyl-D-glucosamine; Putrescine; Sorbitol; Spermidine; Thiamin; Adenine; Nicotinamide; D-Glutamate; N-Acetyl-D-mannosamine; Siroheme; Menaquinone 7; 2-Demethylmenaquinone 8; Menaquinone 8; Ubiquinone-8; Neu5Ac; Nicotinamide ribonucleotide; Amylose; H2O2; Sulfite.
Boundary reactions, boundary, leaves the system: Biomass; Ethanol; Formate; Propionate; CO2; Acetate; Succinate; Acetaldehyde; Acetoacetate; Fumarate; indol; Isovaleric acid.
Boundary reactions, boundary, enters the system: Phosphate; D-Glucose; Adenosine; AMP; Deoxyadenosine; D-Ribose; Heme; HYXN; Inosine; LACT; Maltose; Niacin; Pyridoxal; Riboflavin; Sucrose; Uracil; Uridine; PAN; D-Fructose; beta D-Galactose; Starch.